MapMan bin: Protein homeostasis > ubiquitin-proteasome system > ubiquitin-fold protein conjugation > Cullin-based ubiquitylation complexes > CUL4-DDB1 E3 ubiquitin ligase complexes > substrate adaptor activities > substrate adaptor (ABD1)
Species: Solanum lycopersicum
Database: MapMan bin assignment (MapMan store resource 539)
Identifier: 19.2.2.8.3.4.2
Parent bin: Protein homeostasis > ubiquitin-proteasome system > ubiquitin-fold protein conjugation > Cullin-based ubiquitylation complexes > CUL4-DDB1 E3 ubiquitin ligase complexes > substrate adaptor activities

Genes assigned to this bin (2):
- LOC101247968 (uncharacterized LOC101247968)
- Solyc11g072540
